UDP-alpha-D-glucuronate biosynthesis in Adineta ricciae

Class: Nucleotide-sugar biosynthesis. Proteins placed by automatic annotation (unreviewed entries).

Sub-pathway: UDP-alpha-D-glucuronate from UDP-alpha-D-glucose
Step 1 of 1: UDP-glucose 6-dehydrogenase (EC 1.1.1.22). Genes: XAT740_LOCUS45071 (A0A813TF23), XAT740_LOCUS55091 (A0A814J114), XAT740_LOCUS48789 (A0A816BF76), XAT740_LOCUS48802 (A0A816BP37)
  UDP-alpha-D-glucose + 2 NAD(+) + H2O = UDP-alpha-D-glucuronate + 2 NADH + 3 H(+) [RHEA:23596]
